Ubiquinone biosynthesis in Thermovibrio ammonificans HB-1

Genome GCF_000185805.1 (Aquificota); 5 of 9 orthologous groups present.

- UbiA, 4-hydroxybenzoate polyprenyltransferase (COG0382; EC 2.5.1.39): THEAM_RS04215 (WP_013537588.1, 291 aa)
  an all-trans-polyprenyl diphosphate + 4-hydroxybenzoate = a 4-hydroxy-3-(all-trans-polyprenyl)benzoate + diphosphate
- UbiD, 3-polyprenyl-4-hydroxybenzoate decarboxylase catalytic subunit (COG0043; EC 4.1.1.98): THEAM_RS01180 (WP_013536989.1, 495 aa)
  a 4-hydroxy-3-(all-trans-polyprenyl)benzoate + H(+) = a 2-(all-trans-polyprenyl)phenol + CO2
- UbiX, 3-polyprenyl-4-hydroxybenzoate decarboxylase partner subunit (COG0163; EC 2.5.1.129): THEAM_RS02530 (WP_013537250.1, 197 aa)
  dimethylallyl phosphate + FMNH2 = prenylated FMNH2 + phosphate
- AarF, Probable protein kinase of UbiI (COG0661): THEAM_RS06775 (WP_013538094.1, 510 aa)
- UbiG, 2-polyprenyl-6-hydroxyphenol methylase (COG2227; EC 2.1.1.222): THEAM_RS02925 (WP_013537334.1, 270 aa)
  a 3-(all-trans-polyprenyl)benzene-1,2-diol + S-adenosyl-L-methionine = a 2-methoxy-6-(all-trans-polyprenyl)phenol + S-adenosyl-L-homocysteine + H(+)
Not found in this genome: UbiC (COG3161), UbiH (COG0654), COQ7 (COG2941), COQ4 (COG5031)
